GMP biosynthesis via salvage pathway in Jannaschia helgolandensis

Class: Purine metabolism. Proteins placed by automatic annotation (unreviewed entries).

Sub-pathway: GMP from guanine
Step 1 of 1: hypoxanthine phosphoribosyltransferase (EC 2.4.2.8); xanthine phosphoribosyltransferase (EC 2.4.2.22). Genes: gpt (SAMN04488526_2527, A0A1H7PFP0)
  GMP + diphosphate = guanine + 5-phospho-alpha-D-ribose 1-diphosphate [RHEA:25424]
  IMP + diphosphate = hypoxanthine + 5-phospho-alpha-D-ribose 1-diphosphate [RHEA:17973]
  XMP + diphosphate = xanthine + 5-phospho-alpha-D-ribose 1-diphosphate [RHEA:10800]
